Protein translocation > endoplasmic reticulum > GET post-translational insertion system > GET4-GET5 scaffold subcomplex > GET3-recruitment component GET4
Selaginella moellendorffii, MapMan bin assignment (PLAZA 5.0)

Identifier: 23.3.2.3.1
Parent bin: Protein translocation > endoplasmic reticulum > GET post-translational insertion system > GET4-GET5 scaffold subcomplex

Genes assigned to this bin (1):
- SMO116G0436
